Oxidative Phosphorylation in Streptomyces himastatinicus ATCC 53653
Subsystem of EMBL GEMs Streptomyces himastatinicus ATCC 53653, a genome-scale metabolic model of Streptomyces himastatinicus ATCC 53653. It holds 15 reactions and 29 genes.
The model file names no subsystems; reactions are grouped by the subsystem or pathway that their identifiers have in BiGG, VMH, KEGG or MetaCyc, so a group may be only a fragment of its pathway.

- 2 H+ [cytosol] + 0.5 O2 [cytosol] + Ubiquinol-8 [cytosol] → H2O [cytosol] + Ubiquinone-8 [cytosol] + 2 H+ [periplasm]. Cytochrome oxidase bd (ubiquinol-8: 2 protons) (periplasm), no gene assigned.
- Ubiquinone-8 [cytosol] + D-Glucose [periplasm] + H2O [periplasm] → Ubiquinol-8 [cytosol] + D-Gluconate [periplasm] + H+ [periplasm]. Glucose dehydrogenase (ubiquinone-8 as acceptor) (periplasm), encoded by WP_009712691.1 or WP_009714823.1.
- H+ + NADH + Ubiquinone-8 → NAD+ + Ubiquinol-8 in the cytosol. NADH dehydrogenase (ubiquinone-8 ), encoded by WP_009715918.1 or WP_078510353.1.
- H+ + NADPH + Ubiquinone-8 → NADP+ + Ubiquinol-8 in the cytosol. NADPH Quinone Reductase (Ubiquinone-8), encoded by WP_009716128.1 or WP_009716961.1 or WP_009720028.1.
- H+ + Menaquinone 8 + NADPH → Menaquinol 8 + NADP+ in the cytosol. NADPH Quinone Reductase (Menaquinone-8), encoded by WP_009716128.1.
- 2-Demethylmenaquinone 8 + H+ + NADPH → 2-Demethylmenaquinol 8 + NADP+ in the cytosol. NADPH Quinone Reductase (2-Demethylmenaquinone-8), encoded by WP_009716128.1.
- NAD+ + NADPH → NADH + NADP+ in the cytosol. NAD transhydrogenase (EC 1.6.1.3), encoded by WP_009712450.1 or (WP_009713177.1 and WP_009713178.1).
- 5 H+ + 3 NADH + Nitrite → 2 H2O + 3 NAD+ + Ammonium in the cytosol. Nitrite Reductase (NADH) (EC 1.7.1.4), encoded by WP_009714323.1 and WP_009718083.1 and WP_009718084.1.
- H2O + Pyruvate + Ubiquinone-8 → Acetate + CO2 + Ubiquinol-8 in the cytosol. Pyruvate oxidase, encoded by WP_039940359.1 or WP_063631553.1.
- H+ + NADPH + Ubiquinone → NADP+ + Ubiquinol in the cytosol. QRr, encoded by WP_009716428.1.
- NADH [cytosol] + NADP+ [cytosol] + 2 H+ [extracellular space] → 2 H+ [cytosol] + NAD+ [cytosol] + NADPH [cytosol]. NAD(P) transhydrogenase (EC 1.6.1.1), encoded by WP_009713177.1 and WP_009713178.1.
- NADH [cytosol] + NADP+ [cytosol] + 2 H+ [periplasm] → 2 H+ [cytosol] + NAD+ [cytosol] + NADPH [cytosol]. NAD(P) transhydrogenase (periplasm) (EC 1.6.1.1), encoded by WP_009713177.1 and WP_009713178.1.
- H+ + NADPH + Oxidized thioredoxin → NADP+ + Reduced thioredoxin in the cytosol. Thioredoxin reductase (NADPH) (EC 1.8.1.9), encoded by WP_009716493.1 or WP_009718188.1 or WP_009719501.1 or WP_009719503.1 or WP_009720176.1 or WP_039940364.1.
- 2 H+ [cytosol] + 2 Ferricytochrome c [cytosol] + Ubiquinol [cytosol] → 2 H+ [extracellular space] + 2 Ferrocytochrome c C42H53FeN8O6S2 [cytosol] + Ubiquinone [cytosol]. CYO1a, encoded by WP_009717685.1 and WP_009718591.1 and WP_009718592.1.
- 0.5 O2 + 2 Ferrocytochrome c C42H53FeN8O6S2 → H2O + 2 Ferricytochrome c in the cytosol. CYO1b, encoded by WP_009718585.1 and WP_009718586.1 and WP_009718590.1 and WP_086015822.1.

Genes: WP_009717685.1, WP_009718591.1, WP_009718592.1, WP_009718585.1, WP_009718586.1, WP_009718590.1, WP_086015822.1, WP_009712691.1, WP_009714823.1, WP_009715918.1, WP_078510353.1, WP_009716128.1, WP_009716961.1, WP_009720028.1, WP_009712450.1, WP_009713177.1, WP_009713178.1, WP_009714323.1, WP_009718083.1, WP_009718084.1, WP_039940359.1, WP_063631553.1, WP_009716428.1, WP_009716493.1, WP_009718188.1, WP_009719501.1, WP_009719503.1, WP_009720176.1, WP_039940364.1